Organism: Sulfurisphaera tokodaii str. 7. Proteins placed by automatic annotation (unreviewed entries).

Sub-pathway: coproporphyrinogen-III from 5-aminolevulinate
Step 1 of 4: porphobilinogen synthase (EC 4.2.1.24). Genes: hemB (STK_02140, F9VMQ1)
  2 5-aminolevulinate = porphobilinogen + 2 H2O + H(+) [RHEA:24064]

Pathway: protoporphyrin-IX biosynthesis (porphyrin-containing compound metabolism) in Sulfurisphaera tokodaii str. 7.
